# Cyanoamino acid metabolism - Janthinobacterium rivuli
KEGG pathway jri00460
Organism: Janthinobacterium rivuli (Prokaryotes > Bacteria > Betaproteobacteria > Janthinobacterium)
The steps and any description are KEGG's general ones. This genome's genes are matched to them by orthology.
Class: Metabolism > Metabolism of other amino acids

## Reactions
* L-Asparagine => L-Aspartate. L-Asparagine + H2O <=> L-Aspartate + Ammonia (R00485, EC 3.5.1.1). Catalysed by L-asparaginase: P9875_00290.
* 3-Cyano-L-alanine => gamma-Glutamyl-beta-cyanoalanine. 3-Cyano-L-alanine + L-Glutamate <=> gamma-Glutamyl-beta-cyanoalanine + H2O (R03970, EC 2.3.2.2). Catalysed by gamma-glutamyltranspeptidase / glutathione hydrolase: ggt (P9875_08455).
* 3-Aminopropiononitrile => gamma-Glutamyl-beta-aminopropiononitrile. 3-Aminopropiononitrile + L-Glutamate <=> gamma-Glutamyl-beta-aminopropiononitrile + H2O (R03971, EC 2.3.2.2). Catalysed by gamma-glutamyltranspeptidase / glutathione hydrolase: ggt.
* Dhurrin => (S)-4-Hydroxymandelonitrile. Dhurrin + H2O <=> (S)-4-Hydroxymandelonitrile + beta-D-Glucose (R10035, EC 3.2.1.21). Catalysed by beta-glucosidase: P9875_17420; beta-glucosidase: P9875_08375.
* Glycine <=> L-Serine. 5,10-Methylenetetrahydrofolate + Glycine + H2O <=> Tetrahydrofolate + L-Serine (R00945, EC 2.1.2.1). Catalysed by glycine hydroxymethyltransferase: glyA (P9875_09410).
* Prunasin => Mandelonitrile. Prunasin + H2O <=> Mandelonitrile + D-Glucose (R02558, EC 3.2.1.21). Catalysed by beta-glucosidase: P9875_17420; beta-glucosidase: P9875_08375.
* Amygdalin => Prunasin. Prunasin + D-Glucose <=> Amygdalin + H2O (R02985, EC 3.2.1.21). Catalysed by beta-glucosidase: P9875_17420; beta-glucosidase: P9875_08375.
* Lotaustralin => (2R)-2-Hydroxy-2-methylbutanenitrile. Lotaustralin + H2O <=> (2R)-2-Hydroxy-2-methylbutanenitrile + beta-D-Glucose (R10039, EC 3.2.1.21). Catalysed by beta-glucosidase: P9875_17420; beta-glucosidase: P9875_08375.
* Linamarin => Acetone cyanohydrin. Linamarin + H2O <=> Acetone cyanohydrin + beta-D-Glucose (R10040, EC 3.2.1.21). Catalysed by beta-glucosidase: P9875_17420; beta-glucosidase: P9875_08375.
